MapMan bin: Amino acid metabolism > biosynthesis > shikimate family > shikimate pathway > 5-enolpyruvyl-shikimate 3-phosphate (EPSP) synthase
Species: Selaginella moellendorffii
Database: MapMan bin assignment (PLAZA 5.0)
Identifier: 4.1.5.1.5
Parent bin: Amino acid metabolism > biosynthesis > shikimate family > shikimate pathway

Genes assigned to this bin (1):
- SMO137G0336
